# Circadian rhythm - fly - Nematolebias whitei (Rio pearlfish)
KEGG pathway nwh04711
Organism: Nematolebias whitei (Rio pearlfish) (Eukaryotes > Animals > Fishes > other Teleostei)
Projected from a reference pathway through KEGG orthologs, so not all of it need apply to this organism.
Class: Organismal Systems > Environmental adaptation

Circadian rhythm is an internal biological clock, which enables to sustain an approximately 24-hour rhythm in the absence of environmental cues. In the fruit fly Drosophila melanogaster, seven genes that contribute to the central clock function are known: period (per), timeless (tim), Clock (Clk), cycle (cyc), vrille (vri), double-time (dbt), and shaggy (sgg). The core of the circadian clock consists of molecular feedback loops where per and tim gene products (PER and TIM proteins) eventually turn off their own transcription. The CLK/CYC heterodimer activates transcription of per and tim genes, while the PER and TIM repressor proteins accumulate in the cytoplasm. After nuclear entry of PER and TIM, transcription is inhibited by direct binding of the PER/TIM heterodimer to the CLK/CYC heterodimer. This shutoff lasts until the PER and TIM proteins are degraded allowing a new round of transcription to occur.

Interactions and regulation (reference wiring, genes placed by orthology)
  csnk1e/119421534 [CSNK1E] phosphorylates per2/119410499 [PER2].
  per2/119410499 [PER2] activates the complex of csnk1e/119421534 [CSNK1E] + per2/119410499 [PER2].
  The complex of csnk1e/119421534 [CSNK1E] + per2/119410499 [PER2] changes state to the complex of csnk1e/119421534 [CSNK1E] + per2/119410499 [PER2].
  The complex of csnk1e/119421534 [CSNK1E] + per2/119410499 [PER2] changes state to the complex of csnk1e/119421534 [CSNK1E] + per2/119410499 [PER2].
  The complex of csnk1e/119421534 [CSNK1E] + per2/119410499 [PER2] inhibits the complex of 119416177 [ARNTL]/119428188 [ARNTL] + 119430791 [CLOCK].
  The complex of 119416177 [ARNTL]/119428188 [ARNTL] + 119430791 [CLOCK] induces expression of per2/119410499 [PER2] and dbpb group (dbpb, hlfa, dbpa, 119424225 [HLF]).
  dbpb group induces expression of 119430791 [CLOCK] and 119416177 [ARNTL]/119428188 [ARNTL].
  The complex of lsm12b + atxn2/atxn2l indirectly activates per2/119410499 [PER2].

Genes
  119430791: circadian locomoter output cycles protein kaput [K02223; EC 2.3.1.48]
  119416177: aryl hydrocarbon receptor nuclear translocator-like protein 1 [K02296]
  119428188: aryl hydrocarbon receptor nuclear translocator-like protein 2 [K02296]
  119410499: period circadian protein 2 [K02633]
  per2 (119415117): period circadian protein 2 [K02633]
  gsk3ba (119419662): glycogen synthase kinase-3 beta isoform X1 [K03083; EC 2.7.11.26]
  119421534: casein kinase I [K08960; EC 2.7.11.1]
  csnk1e (119423905): casein kinase I [K08960; EC 2.7.11.1]
  dbpb (119409384): D site albumin promoter binding protein b [K09057]
  hlfa (119421837): HLF transcription factor, PAR bZIP family member a [K09057]
  119424225: hepatic leukemia factor-like isoform X1 [K09057]
  dbpa (119425216): D site albumin promoter binding protein a [K09057]
  atxn2 (119413906): ataxin-2 [K23625]
  atxn2l (119423992): ataxin-2 [K23625]
  lsm12b (119423795): protein LSM12 [K23643]
